Benzoate degradation - Mannheimia bovis
KEGG pathway mbos00362
Organism: Mannheimia bovis (Prokaryotes > Bacteria > other Gammaproteobacteria > Mannheimia)
The steps and any description are KEGG's general ones. This genome's genes are matched to them by orthology.
Class: Metabolism > Xenobiotics biodegradation and metabolism

Reactions:
- Cyclohexane-1-carboxylate => trans-4-Hydroxycyclohexanecarboxylate. Cyclohexane-1-carboxylate + 2 Reduced ferredoxin + Oxygen + 2 H+ <=> trans-4-Hydroxycyclohexanecarboxylate + 2 Oxidized ferredoxin + H2O (R13327, EC 1.14.15.40). Catalysed by ferredoxin, 2Fe-2S: fdx (ICJ55_08925).
- Glutaconyl-1-CoA => Crotonoyl-CoA. Glutaconyl-1-CoA <=> Crotonoyl-CoA + CO2 (R03028, EC 1.3.8.6, 7.2.4.5). Catalysed by carboxybiotin decarboxylase: ICJ55_04215.
